Pathway: Integrated stress response (ISR) signaling pathway - Spirosoma rhododendri
KEGG pathway srho04156
Organism: Spirosoma rhododendri (Prokaryotes > Bacteria > Bacteroidota > Spirosoma)
Derived from the reference map by orthology, which does not show that the pathway is active here.
Class: Cellular Processes > Cell growth and death

Genes
htpG (HH216_12130): molecular chaperone HtpG [K04079]
HH216_04455: tRNA-Met [K14230]
HH216_10275: tRNA-Ile [K14230]
HH216_17505: tRNA-Met [K14230]
dnaK (HH216_17675): molecular chaperone DnaK [K04043]
groL (HH216_19900): chaperonin GroEL [K04077; EC 5.6.1.7]
